A KEGG organism pathway
Organism: Mycolicibacillus koreensis (Prokaryotes > Bacteria > Actinomycetota > Mycolicibacillus)
Projected from a reference pathway through KEGG orthologs, so not all of it need apply to this organism.

Reaction sequence 1:
Step 1: 5-Phospho-alpha-D-ribose 1-diphosphate + L-Glutamine => 5-Phosphoribosylamine. 5-Phosphoribosylamine + Diphosphate + L-Glutamate <=> L-Glutamine + 5-Phospho-alpha-D-ribose 1-diphosphate + H2O (R01072, EC 2.4.2.14). Catalysed by amidophosphoribosyltransferase: purF (MKOR_37360).
Step 2: 5-Phosphoribosylamine => 5'-Phosphoribosylglycinamide. ATP + 5-Phosphoribosylamine + Glycine <=> ADP + Orthophosphate + 5'-Phosphoribosylglycinamide (R04144, EC 6.3.4.13). Catalysed by phosphoribosylamine---glycine ligase: purD (MKOR_37080).
Step 3: 5'-Phosphoribosylglycinamide => 5'-Phosphoribosyl-N-formylglycinamide. 10-Formyltetrahydrofolate + 5'-Phosphoribosylglycinamide <=> Tetrahydrofolate + 5'-Phosphoribosyl-N-formylglycinamide (R04325, EC 2.1.2.2). Catalysed by phosphoribosylglycinamide formyltransferase 1: purN (MKOR_39050). Alternatively: Formate + ATP + 5'-Phosphoribosylglycinamide <=> ADP + Orthophosphate + 5'-Phosphoribosyl-N-formylglycinamide (R06974, EC 6.3.1.21). Catalysed by phosphoribosylglycinamide formyltransferase 2: purT (MKOR_27020).
Step 4: 5'-Phosphoribosyl-N-formylglycinamide => 2-(Formamido)-N1-(5'-phosphoribosyl)acetamidine. ATP + 5'-Phosphoribosyl-N-formylglycinamide + L-Glutamine + H2O <=> ADP + Orthophosphate + 2-(Formamido)-N1-(5'-phosphoribosyl)acetamidine + L-Glutamate (R04463, EC 6.3.5.3). Catalysed by phosphoribosylformylglycinamidine synthase subunit PurS: purS (MKOR_37250); phosphoribosylformylglycinamidine synthase subunit PurQ / glutaminase: purQ (MKOR_37260); phosphoribosylformylglycinamidine synthase subunit PurL: purL (MKOR_37320).
Step 5: 2-(Formamido)-N1-(5'-phosphoribosyl)acetamidine => Aminoimidazole ribotide. ATP + 2-(Formamido)-N1-(5'-phosphoribosyl)acetamidine <=> ADP + Orthophosphate + Aminoimidazole ribotide (R04208, EC 6.3.3.1). Catalysed by phosphoribosylformylglycinamidine cyclo-ligase: purM (MKOR_37370).
Step 6: Aminoimidazole ribotide => 5-Carboxyamino-1-(5-phospho-D-ribosyl)imidazole. ATP + Aminoimidazole ribotide + HCO3- <=> ADP + Orthophosphate + 5-Carboxyamino-1-(5-phospho-D-ribosyl)imidazole (R07404, EC 6.3.4.18). Catalysed by 5-(carboxyamino)imidazole ribonucleotide synthase: purK (MKOR_20520).
Step 7: 5-Carboxyamino-1-(5-phospho-D-ribosyl)imidazole <=> 1-(5-Phospho-D-ribosyl)-5-amino-4-imidazolecarboxylate (R07405, EC 5.4.99.18). Catalysed by 5-(carboxyamino)imidazole ribonucleotide mutase: purE (MKOR_20510).
Step 8: 1-(5-Phospho-D-ribosyl)-5-amino-4-imidazolecarboxylate <=> 1-(5'-Phosphoribosyl)-5-amino-4-(N-succinocarboxamide)-imidazole. ATP + 1-(5-Phospho-D-ribosyl)-5-amino-4-imidazolecarboxylate + L-Aspartate <=> ADP + Orthophosphate + 1-(5'-Phosphoribosyl)-5-amino-4-(N-succinocarboxamide)-imidazole (R04591, EC 6.3.2.6). Catalysed by phosphoribosylaminoimidazole-succinocarboxamide synthase: purC (MKOR_37170).
Step 9: 1-(5'-Phosphoribosyl)-5-amino-4-(N-succinocarboxamide)-imidazole <=> 1-(5'-Phosphoribosyl)-5-amino-4-imidazolecarboxamide. 1-(5'-Phosphoribosyl)-5-amino-4-(N-succinocarboxamide)-imidazole <=> Fumarate + 1-(5'-Phosphoribosyl)-5-amino-4-imidazolecarboxamide (R04559, EC 4.3.2.2). Catalysed by adenylosuccinate lyase: purB (MKOR_37130).
Step 10: 1-(5'-Phosphoribosyl)-5-amino-4-imidazolecarboxamide => 1-(5'-Phosphoribosyl)-5-formamido-4-imidazolecarboxamide. 10-Formyltetrahydrofolate + 1-(5'-Phosphoribosyl)-5-amino-4-imidazolecarboxamide <=> Tetrahydrofolate + 1-(5'-Phosphoribosyl)-5-formamido-4-imidazolecarboxamide (R04560, EC 2.1.2.3). Catalysed by phosphoribosylaminoimidazolecarboxamide formyltransferase / IMP cyclohydrolase: purH (MKOR_39060).
Step 11: 1-(5'-Phosphoribosyl)-5-formamido-4-imidazolecarboxamide <=> IMP. IMP + H2O <=> 1-(5'-Phosphoribosyl)-5-formamido-4-imidazolecarboxamide (R01127, EC 3.5.4.10). Catalysed by phosphoribosylaminoimidazolecarboxamide formyltransferase / IMP cyclohydrolase: purH.

Reaction sequence 2:
Step 1: IMP => Xanthosine 5'-phosphate. IMP + NAD+ + H2O <=> Xanthosine 5'-phosphate + NADH + H+ (R01130, EC 1.1.1.205). Catalysed by IMP dehydrogenase: MKOR_21560, guaB (MKOR_21570).
Step 2: Xanthosine 5'-phosphate => GMP. ATP + Xanthosine 5'-phosphate + Ammonia <=> AMP + Diphosphate + GMP (R01230, EC 6.3.5.2). Catalysed by GMP synthase (glutamine-hydrolysing): guaA (MKOR_21540). Alternatively: ATP + Xanthosine 5'-phosphate + L-Glutamine + H2O <=> AMP + Diphosphate + GMP + L-Glutamate (R01231, EC 6.3.5.2). Catalysed by GMP synthase (glutamine-hydrolysing): guaA.
Step 3: GMP <=> GDP. ATP + GMP <=> ADP + GDP (R00332, EC 2.7.4.8). Catalysed by guanylate kinase: gmk (MKOR_10740).
Step 4: GDP <=> GTP. ATP + GDP <=> ADP + GTP (R00330, EC 2.7.4.6). Catalysed by nucleoside-diphosphate kinase: ndk (MKOR_03230).

Reaction sequence 3:
Step 1: IMP => N6-(1,2-Dicarboxyethyl)-AMP. GTP + IMP + L-Aspartate <=> GDP + Orthophosphate + N6-(1,2-Dicarboxyethyl)-AMP (R01135, EC 6.3.4.4). Catalysed by adenylosuccinate synthase: purA (MKOR_27060).
Step 2: N6-(1,2-Dicarboxyethyl)-AMP => AMP. N6-(1,2-Dicarboxyethyl)-AMP <=> Fumarate + AMP (R01083, EC 4.3.2.2). Catalysed by adenylosuccinate lyase: purB.
Step 3: AMP <=> ADP. ATP + AMP <=> 2 ADP (R00127, EC 2.7.4.3). Catalysed by adenylate kinase: adk (MKOR_22350).
Step 4: ADP <=> ATP. ATP + NDP <=> ADP + Nucleoside triphosphate (R00331, EC 2.7.4.6). Catalysed by nucleoside-diphosphate kinase: ndk.

Reaction sequence 4:
Step 1: ADP => dADP. dADP + Thioredoxin disulfide + H2O <=> Thioredoxin + ADP (R02017, EC 1.17.4.1). Catalysed by ribonucleoside-diphosphate reductase alpha chain: nrdE (MKOR_18220), nrdZ (MKOR_28310); ribonucleoside-diphosphate reductase beta chain: nrdF2 (MKOR_18180), MKOR_28540.
Step 2: dADP <=> dATP. ATP + dADP <=> ADP + dATP (R01137, EC 2.7.4.6). Catalysed by nucleoside-diphosphate kinase: ndk.
Step 3: New starting compound: GDP => dGDP. dGDP + Thioredoxin disulfide + H2O <=> GDP + Thioredoxin (R02019, EC 1.17.4.1). Catalysed by ribonucleoside-diphosphate reductase alpha chain: nrdE, nrdZ; ribonucleoside-diphosphate reductase beta chain: nrdF2, MKOR_28540.
Step 4: dGDP <=> dGTP. ATP + dGDP <=> ADP + dGTP (R01857, EC 2.7.4.6). Catalysed by nucleoside-diphosphate kinase: ndk.
Step 5: New starting compound: CDP => dCDP. dCDP + Thioredoxin disulfide + H2O <=> Thioredoxin + CDP (R02024, EC 1.17.4.1). Catalysed by ribonucleoside-diphosphate reductase alpha chain: nrdE, nrdZ; ribonucleoside-diphosphate reductase beta chain: nrdF2, MKOR_28540.
Step 6: dCDP => dCTP. ATP + dCDP <=> ADP + dCTP (R02326, EC 2.7.4.6). Catalysed by nucleoside-diphosphate kinase: ndk.
Step 7: New starting compound: UDP => dUDP. dUDP + Thioredoxin disulfide + H2O <=> Thioredoxin + UDP (R02018, EC 1.17.4.1). Catalysed by ribonucleoside-diphosphate reductase alpha chain: nrdE, nrdZ; ribonucleoside-diphosphate reductase beta chain: nrdF2, MKOR_28540.
Step 8: dUDP => dUTP. ATP + dUDP <=> ADP + dUTP (R02331, EC 2.7.4.6). Catalysed by nucleoside-diphosphate kinase: ndk.

Further reactions:
Adenosine => Inosine. Adenosine + H2O <=> Inosine + Ammonia (R01560, EC 3.5.4.4). Catalysed by adenosine deaminase: add (MKOR_21070); purine-nucleoside/S-methyl-5'-thioadenosine phosphorylase / adenosine deaminase: MKOR_05700.
Inosine <=> Hypoxanthine. Inosine + Orthophosphate <=> Hypoxanthine + alpha-D-Ribose 1-phosphate (R01863, EC 2.4.2.1). Catalysed by purine-nucleoside phosphorylase: punA (MKOR_20990); purine-nucleoside/S-methyl-5'-thioadenosine phosphorylase / adenosine deaminase: MKOR_05700.
Urate => 5-Hydroxyisourate. Urate + Oxygen + H2O <=> 5-Hydroxyisourate + Hydrogen peroxide (R02106, EC 1.7.3.3). Catalysed by urate oxidase: MKOR_07400.
5-Hydroxyisourate => 5-Hydroxy-2-oxo-4-ureido-2,5-dihydro-1H-imidazole-5-carboxylate. 5-Hydroxyisourate + H2O <=> 5-Hydroxy-2-oxo-4-ureido-2,5-dihydro-1H-imidazole-5-carboxylate (R06601, EC 3.5.2.17). Catalysed by 5-hydroxyisourate hydrolase: MKOR_07410.
Guanosine <=> Guanine. Guanosine + Orthophosphate <=> Guanine + alpha-D-Ribose 1-phosphate (R02147, EC 2.4.2.1). Catalysed by purine-nucleoside phosphorylase: punA; purine-nucleoside/S-methyl-5'-thioadenosine phosphorylase / adenosine deaminase: MKOR_05700.
D-Ribose 5-phosphate => 5-Phospho-alpha-D-ribose 1-diphosphate. ATP + D-Ribose 5-phosphate <=> AMP + 5-Phospho-alpha-D-ribose 1-diphosphate (R01049, EC 2.7.6.1). Catalysed by ribose-phosphate pyrophosphokinase: prs (MKOR_39750).
1-(5'-Phosphoribosyl)-5-amino-4-imidazolecarboxamide <=> 5-Amino-4-imidazolecarboxyamide. 1-(5'-Phosphoribosyl)-5-amino-4-imidazolecarboxamide + Diphosphate <=> 5-Amino-4-imidazolecarboxyamide + 5-Phospho-alpha-D-ribose 1-diphosphate (R04378, EC 2.4.2.7). Catalysed by adenine phosphoribosyltransferase: apt (MKOR_11300).
Hypoxanthine => IMP. IMP + Diphosphate <=> Hypoxanthine + 5-Phospho-alpha-D-ribose 1-diphosphate (R01132, EC 2.4.2.8). Catalysed by hypoxanthine phosphoribosyltransferase: hpt (MKOR_34940).
Adenine <=> Deoxyadenosine. Deoxyadenosine + Orthophosphate <=> Adenine + 2-Deoxy-D-ribose 1-phosphate (R02557, EC 2.4.2.1). Catalysed by purine-nucleoside phosphorylase: punA.
dAMP <=> dADP. ATP + dAMP <=> ADP + dADP (R01547, EC 2.7.4.3). Catalysed by adenylate kinase: adk.
Deoxyadenosine => Deoxyinosine. Deoxyadenosine + H2O <=> Deoxyinosine + Ammonia (R02556, EC 3.5.4.4). Catalysed by adenosine deaminase: add.
Deoxyinosine <=> Hypoxanthine. Deoxyinosine + Orthophosphate <=> Hypoxanthine + 2-Deoxy-D-ribose 1-phosphate (R02748, EC 2.4.2.1). Catalysed by purine-nucleoside phosphorylase: punA.
AMP <=> Adenine. AMP + Diphosphate <=> Adenine + 5-Phospho-alpha-D-ribose 1-diphosphate (R00190, EC 2.4.2.7). Catalysed by adenine phosphoribosyltransferase: apt.
Inosine => Hypoxanthine. Inosine + H2O <=> Hypoxanthine + D-Ribose (R01770, EC 3.2.2.1). Catalysed by purine nucleosidase: MKOR_21510.
Adenosine <=> AMP. ATP + Adenosine <=> ADP + AMP (R00185, EC 2.7.1.20). Catalysed by adenosine kinase: adoK (MKOR_05220).
Adenosine => Adenine. Adenosine + H2O <=> Adenine + D-Ribose (R01245, EC 3.2.2.1). Catalysed by purine nucleosidase: MKOR_21510.
Adenosine <=> Adenine. Adenosine + Orthophosphate <=> Adenine + alpha-D-Ribose 1-phosphate (R01561, EC 2.4.2.1). Catalysed by purine-nucleoside phosphorylase: punA; purine-nucleoside/S-methyl-5'-thioadenosine phosphorylase / adenosine deaminase: MKOR_05700.
Xanthine => Xanthosine 5'-phosphate. Xanthosine 5'-phosphate + Diphosphate <=> Xanthine + 5-Phospho-alpha-D-ribose 1-diphosphate (R02142, EC 2.4.2.8). Catalysed by hypoxanthine phosphoribosyltransferase: hpt.
Xanthosine => Xanthine. Xanthosine + H2O <=> Xanthine + D-Ribose (R02143, EC 3.2.2.1). Catalysed by purine nucleosidase: MKOR_21510.
Xanthosine <=> Xanthine. Xanthosine + Orthophosphate <=> Xanthine + alpha-D-Ribose 1-phosphate (R02297, EC 2.4.2.1). Catalysed by purine-nucleoside phosphorylase: punA.
ADP => P1,P4-Bis(5'-adenosyl)tetraphosphate. ADP + ATP <=> Orthophosphate + P1,P4-Bis(5'-adenosyl)tetraphosphate (R00126, EC 2.7.7.53). Catalysed by ATP adenylyltransferase: MKOR_11530.
ATP => AMP. ATP + H2O <=> AMP + Diphosphate (R00087, EC 3.6.1.9). Catalysed by nucleoside triphosphate diphosphatase: mazG (MKOR_39790).
ATP => 3',5'-Cyclic AMP. ATP <=> 3',5'-Cyclic AMP + Diphosphate (R00089, EC 4.6.1.1). Catalysed by adenylate cyclase: MKOR_01150, cya (MKOR_09140), MKOR_34790, MKOR_40570.
GMP => IMP. IMP + Ammonia + NADP+ <=> GMP + NADPH + H+ (R01134, EC 1.7.1.7). Catalysed by GMP reductase: MKOR_08050.
Guanosine => Guanine. Guanosine + H2O <=> Guanine + D-Ribose (R01677, EC 3.2.2.1). Catalysed by purine nucleosidase: MKOR_21510.
Guanine => GMP. GMP + Diphosphate <=> Guanine + 5-Phospho-alpha-D-ribose 1-diphosphate (R01229, EC 2.4.2.8). Catalysed by hypoxanthine phosphoribosyltransferase: hpt.
dGTP => dGMP. dGTP + H2O <=> dGMP + Diphosphate (R01855, EC 3.6.1.-). Catalysed by XTP/dITP diphosphohydrolase: rdgB (MKOR_08340); XTP/dITP diphosphohydrolase: rdgB (MKOR_08340), mazG.
dGMP <=> dGDP. ATP + dGMP <=> ADP + dGDP (R02090, EC 2.7.4.8). Catalysed by guanylate kinase: gmk.
N6-Succino-2-amino-2'-deoxyadenylate => dZMP. N6-Succino-2-amino-2'-deoxyadenylate <=> dZMP + Fumarate (R12851, EC 4.3.2.2). Catalysed by adenylosuccinate lyase: purB.
dZMP => dZDP. dZMP + ATP <=> dZDP + ADP (R12852, EC 2.7.4.8). Catalysed by guanylate kinase: gmk.
dZDP => dZTP. dZDP + ATP <=> dZTP + ADP (R12853, EC 2.7.4.6). Catalysed by nucleoside-diphosphate kinase: ndk.
Deoxyguanosine <=> Guanine. Deoxyguanosine + Orthophosphate <=> Guanine + 2-Deoxy-D-ribose 1-phosphate (R01969, EC 2.4.2.1). Catalysed by purine-nucleoside phosphorylase: punA.
dGTP => Deoxyguanosine. dGTP + H2O <=> Deoxyguanosine + Triphosphate (R01856, EC 3.1.5.1). Catalysed by dGTPase: dgt (MKOR_04080).
GTP => GMP. GTP + H2O <=> GMP + Diphosphate (R00426, EC 3.6.1.9). Catalysed by nucleoside triphosphate diphosphatase: mazG.
GTP => Guanosine 3'-diphosphate 5'-triphosphate. ATP + GTP <=> AMP + Guanosine 3'-diphosphate 5'-triphosphate (R00429, EC 2.7.6.5). Catalysed by GTP diphosphokinase / guanosine-3',5'-bis(diphosphate) 3'-diphosphatase: relA (MKOR_11290).
Guanosine 3'-diphosphate 5'-triphosphate <=> Guanosine 3',5'-bis(diphosphate). Guanosine 3'-diphosphate 5'-triphosphate + H2O <=> Guanosine 3',5'-bis(diphosphate) + Orthophosphate (R03409, EC 3.6.1.11, 3.6.1.40). Catalysed by exopolyphosphatase / guanosine-5'-triphosphate,3'-diphosphate pyrophosphatase: MKOR_24780, MKOR_39850.
Guanosine 3',5'-bis(diphosphate) <=> GDP. Guanosine 3',5'-bis(diphosphate) + H2O <=> GDP + Diphosphate (R00336, EC 3.1.7.2). Catalysed by GTP diphosphokinase / guanosine-3',5'-bis(diphosphate) 3'-diphosphatase: relA.
GTP => 3',5'-Cyclic GMP. GTP <=> 3',5'-Cyclic GMP + Diphosphate (R00434, EC 4.6.1.1). Catalysed by adenylate cyclase: MKOR_01150, cya, MKOR_34790, MKOR_40570.
IDP <=> ITP. ATP + IDP <=> ADP + ITP (R00722, EC 2.7.4.6). Catalysed by nucleoside-diphosphate kinase: ndk.
ITP => IMP. ITP + H2O <=> IMP + Diphosphate (R00720, EC 3.6.1.66). Catalysed by XTP/dITP diphosphohydrolase: rdgB; XTP/dITP diphosphohydrolase: rdgB, mazG.
alpha-D-Ribose 1-phosphate <=> D-Ribose 5-phosphate (R01057, EC 5.4.2.2). Catalysed by phosphoglucomutase: pgm (MKOR_18500).
XTP => Xanthosine 5'-phosphate. XTP + H2O <=> Xanthosine 5'-phosphate + Diphosphate (R02720, EC 3.6.1.66). Catalysed by XTP/dITP diphosphohydrolase: rdgB.
dIDP <=> dITP. ATP + dIDP <=> ADP + dITP (R03530, EC 2.7.4.6). Catalysed by nucleoside-diphosphate kinase: ndk.
dITP => 2'-Deoxyinosine 5'-phosphate. dITP + H2O <=> 2'-Deoxyinosine 5'-phosphate + Diphosphate (R03531, EC 3.6.1.66). Catalysed by XTP/dITP diphosphohydrolase: rdgB.
Sulfate => Adenylyl sulfate. ATP + Sulfate <=> Diphosphate + Adenylyl sulfate (R00529, EC 2.7.7.4). Catalysed by bifunctional enzyme CysN/CysC: cysNC (MKOR_01300); sulfate adenylyltransferase subunit 2: cysD (MKOR_01290).
Adenylyl sulfate => 3'-Phosphoadenylyl sulfate. ATP + Adenylyl sulfate <=> ADP + 3'-Phosphoadenylyl sulfate (R00509, EC 2.7.1.25). Catalysed by bifunctional enzyme CysN/CysC: cysNC.
Adenylyl sulfate => P1,P4-Bis(5'-adenosyl)tetraphosphate. Adenylyl sulfate + ATP <=> Sulfate + P1,P4-Bis(5'-adenosyl)tetraphosphate (R01618, EC 2.7.7.53). Catalysed by ATP adenylyltransferase: MKOR_11530.

Name of this pathway: Purine metabolism - Mycolicibacillus koreensis
KEGG pathway mkr00230
Class: Metabolism > Nucleotide metabolism

Modules complete in this genome:
De novo purine biosynthesis, PRPP + glutamine => IMP (M00048)
Adenine ribonucleotide biosynthesis, IMP => ADP,ATP (M00049)
Guanine ribonucleotide biosynthesis, IMP => GDP,GTP (M00050)
Deoxyribonucleotide biosynthesis, ADP/GDP/CDP/UDP => dATP/dGTP/dCTP/dUTP (M00053)
PRPP biosynthesis, ribose-5P => PRPP (M00005)
